A KEGG organism pathway
Organism: Streptomyces halobius (Prokaryotes > Bacteria > Actinomycetota > Streptomyces)
Derived from the reference map by orthology, which does not show that the pathway is active here.
Only part of this genome's gene assignments is listed here.

Reactions
* (6Z,9Z,12Z,15Z,18Z,21Z)-Tetracosahexaenoyl-CoA => (2E,6Z,9Z,12Z,15Z,18Z,21Z)-Tetracosaheptaenoyl-CoA. (6Z,9Z,12Z,15Z,18Z,21Z)-Tetracosahexaenoyl-CoA + Oxygen <=> (2E,6Z,9Z,12Z,15Z,18Z,21Z)-Tetracosaheptaenoyl-CoA + Hydrogen peroxide (R07934, EC 1.3.3.6). Catalysed by acyl-CoA oxidase: K9S39_04570, K9S39_05395.
* (6Z,9Z,12Z,15Z,18Z)-Tetracosapentaenoyl-CoA => (2E,6Z,9Z,12Z,15Z,18Z)-Tetracosahexaenoyl-CoA. (6Z,9Z,12Z,15Z,18Z)-Tetracosapentaenoyl-CoA + Oxygen <=> (2E,6Z,9Z,12Z,15Z,18Z)-Tetracosahexaenoyl-CoA + Hydrogen peroxide (R07950, EC 1.3.3.6). Catalysed by acyl-CoA oxidase: K9S39_04570, K9S39_05395.
* Palmitoyl-CoA => Hexadecanoic acid. Palmitoyl-CoA + H2O <=> CoA + Hexadecanoic acid (R01274, EC 3.1.2.20). Catalysed by acyl-CoA thioesterase II: K9S39_06770, K9S39_28690.
* Octadecanoyl-[acyl-carrier protein] => Oleoyl-[acyl-carrier protein]. Octadecanoyl-[acyl-carrier protein] + 2 Reduced ferredoxin + Oxygen + 2 H+ <=> Oleoyl-[acyl-carrier protein] + 2 Oxidized ferredoxin + 2 H2O (R03370, EC 1.14.19.2). Catalysed by acyl-[acyl-carrier protein] desaturase: K9S39_29130.
* Stearoyl-CoA => Oleoyl-CoA. Stearoyl-CoA + 2 Ferrocytochrome b5 + Oxygen + 2 H+ <=> Oleoyl-CoA + 2 Ferricytochrome b5 + 2 H2O (R02222, EC 1.14.19.1). Catalysed by stearoyl-CoA desaturase (Delta-9 desaturase): K9S39_23330, K9S39_23660, K9S39_26865.
* Links Stearoyl-CoA and Oleoyl-CoA. Stearoyl-CoA + NADPH + H+ + Oxygen <=> Oleoyl-CoA + NADP+ + 2 H2O (R12048, EC 1.14.19.-). Catalysed by NADPH-dependent stearoyl-CoA 9-desaturase: K9S39_09115.
* Palmitoyl-CoA => Palmitoleoyl-CoA. Palmitoyl-CoA + 2 Ferrocytochrome b5 + Oxygen + 2 H+ <=> Palmitoleoyl-CoA + 2 Ferricytochrome b5 + 2 H2O (R12173, EC 1.14.19.1). Catalysed by stearoyl-CoA desaturase (Delta-9 desaturase): K9S39_23330, K9S39_23660, K9S39_26865.

This pathway is Biosynthesis of unsaturated fatty acids - Streptomyces halobius.
KEGG pathway shau01040
Class: Metabolism > Lipid metabolism
